Organism: Marinomonas algicola SM1966, genome GCF_014805825.1 (Gammaproteobacteria); 12 of 16 orthologous groups of one pathway present.

- RsmA, 16S rRNA A1518 and A1519 N6-dimethyltransferase RsmA/KsgA/DIM1 (COG0030; EC 2.1.1.182): IEZ33_RS16185 (WP_191601048.1, 265 aa)
- RsmB, 16S rRNA C967 or C1407 C5-methylase, RsmB/RsmF family (COG0144; EC 2.1.1.176): IEZ33_RS00095 (WP_191601735.1, 450 aa)
- RsmC, 16S rRNA G1207 or 23S rRNA G1835 methylase RsmC/RlmG (COG2813; EC 2.1.1.172;EC 2.1.1.174): IEZ33_RS00200 (WP_191601750.1, 353 aa)
- RsmD, 16S rRNA G966 N2-methylase RsmD (COG0742; EC 2.1.1.171): IEZ33_RS18505 (WP_191601460.1, 199 aa)
- RsmE, 16S rRNA U1498 N3-methylase RsmE (COG1385; EC 2.1.1.193): IEZ33_RS17675 (WP_191601317.1, 238 aa), IEZ33_RS18455 (WP_191601450.1, 244 aa)
- RsmG, 16S rRNA G527 N7-methylase RsmG (COG0357; EC 2.1.1.170): IEZ33_RS19805 (WP_191601694.1, 210 aa)
- RmsH, 16S rRNA C1402 N4-methylase RsmH (COG0275; EC 2.1.1.199): IEZ33_RS07825 (WP_191603120.1, 313 aa)
- RsmI, 16S rRNA C1402 (ribose-2'-O) methylase RsmI (COG0313; EC 2.1.1.198): IEZ33_RS07665 (WP_191603091.1, 286 aa)
- RimM, 16S rRNA maturation factor RimM (COG0806): IEZ33_RS17710 (WP_191601324.1, 180 aa)
- RsuA, 16S rRNA U516 or 23S rRNA U2605 pseudouridylate synthase RsuA (COG1187; EC 5.4.99.19): IEZ33_RS00565 (WP_191601817.1, 234 aa), IEZ33_RS05950 (WP_191602773.1, 230 aa), IEZ33_RS07680 (WP_191603094.1, 247 aa), IEZ33_RS14030 (WP_191600655.1, 296 aa), IEZ33_RS14700 (WP_191600775.1, 241 aa)
- YbeY, 16S rRNA maturation RNase YbeY (COG0319): IEZ33_RS07130 (WP_191602996.1, 154 aa)
- RlmE, 16S rRNA U1369 methylase RlmE/FtsJ (COG0293): IEZ33_RS16350 (WP_191601080.1, 206 aa)
Not found in this genome: IMP4 (COG2136), Nop10 (COG2260), Tsr3 (COG2042), GAR1 (COG3277)

Pathway or system: 16S rRNA modification.
